Organism: Oscillochloris trichoides DG-6. Proteins placed by automatic annotation (unreviewed entries).

Member: tRNA (guanine(46)-N(7))-methyltransferase (EC 2.1.1.33). Genes: trmB (OSCT_1492, E1IDU1)
  guanosine(46) in tRNA + S-adenosyl-L-methionine = N(7)-methylguanosine(46) in tRNA + S-adenosyl-L-homocysteine [RHEA:42708]

Pathway: N(7)-methylguanine-tRNA biosynthesis (trna modification) in Oscillochloris trichoides DG-6.
